Organism: Limosilactobacillus frumenti DSM 13145. Proteins placed by automatic annotation (unreviewed entries).

Member: UTP--glucose-1-phosphate uridylyltransferase (EC 2.7.7.9). Genes: FD27_GL000110 (A0A0R1P897)
  alpha-D-glucose 1-phosphate + UTP + H(+) = UDP-alpha-D-glucose + diphosphate [RHEA:19889]

Pathway: nucleotide-sugar metabolism (carbohydrate metabolism) in Limosilactobacillus frumenti DSM 13145.
